Organism: Balaenoptera musculus. Proteins placed by automatic annotation (unreviewed entries).

Sub-pathway: D-glucuronate from myo-inositol
Step 1 of 1: inositol oxygenase (EC 1.13.99.1). Genes: MIOX (A0A8B8YIG0)
  myo-inositol + O2 = D-glucuronate + H2O + H(+) [RHEA:23696]

Pathway: myo-inositol degradation into D-glucuronate (polyol metabolism) in Balaenoptera musculus.
